RNA processing > mRNA silencing > miRNA pathway > DCL1-HYL1 miRNA biogenesis complex > component SERRATE
Asparagus officinalis, MapMan bin assignment (PLAZA 5.0)

Identifier: 16.9.2.1.3
Parent bin: RNA processing > mRNA silencing > miRNA pathway > DCL1-HYL1 miRNA biogenesis complex

Genes assigned to this bin (1):
- evm.TU.AsparagusV1_05.2415.V1.1
